Exchange/demand reaction in uncultured Clostridium sp ERR1022467
Subsystem of AGORA2 uncultured Clostridium sp ERR1022467, a genome-scale metabolic model of uncultured Clostridium sp ERR1022467, version 2.01. It holds 147 reactions and 229 genes.

1. Demand for ATP, Cytosolic
   ATP + H2O => ADP + H+ + phosphate  (cytosol)
   MetaNetX MNXR892

2. DNA replication
   => DNA replication  (cytosol)
   Genes: (uncultured_Clostridium_sp_ERR1022467.RAST.CDS.4016 or uncultured_Clostridium_sp_ERR1022467.RAST.CDS.7489) or (uncultured_Clostridium_sp_ERR1022467.RAST.CDS.7973 or uncultured_Clostridium_sp_ERR1022467.RAST.CDS.148 or uncultured_Clostridium_sp_ERR1022467.RAST.CDS.7731) or ((uncultured_Clostridium_sp_ERR1022467.RAST.CDS.3196 or uncultured_Clostridium_sp_ERR1022467.RAST.CDS.5168) and (uncultured_Clostridium_sp_ERR1022467.RAST.CDS.4389 or uncultured_Clostridium_sp_ERR1022467.RAST.CDS.721) and (uncultured_Clostridium_sp_ERR1022467.RAST.CDS.905 or uncultured_Clostridium_sp_ERR1022467.RAST.CDS.6017 or uncultured_Clostridium_sp_ERR1022467.RAST.CDS.3722 or uncultured_Clostridium_sp_ERR1022467.RAST.CDS.3441) and (uncultured_Clostridium_sp_ERR1022467.RAST.CDS.7947 or uncultured_Clostridium_sp_ERR1022467.RAST.CDS.7273 or uncultured_Clostridium_sp_ERR1022467.RAST.CDS.643) and (uncultured_Clostridium_sp_ERR1022467.RAST.CDS.3513 or uncultured_Clostridium_sp_ERR1022467.RAST.CDS.926) and (uncultured_Clostridium_sp_ERR1022467.RAST.CDS.141 or uncultured_Clostridium_sp_ERR1022467.RAST.CDS.7961) and (uncultured_Clostridium_sp_ERR1022467.RAST.CDS.4231 or uncultured_Clostridium_sp_ERR1022467.RAST.CDS.7177) and (uncultured_Clostridium_sp_ERR1022467.RAST.CDS.1417 or uncultured_Clostridium_sp_ERR1022467.RAST.CDS.2781) and (uncultured_Clostridium_sp_ERR1022467.RAST.CDS.2783 or uncultured_Clostridium_sp_ERR1022467.RAST.CDS.1415) and (uncultured_Clostridium_sp_ERR1022467.RAST.CDS.1421 or uncultured_Clostridium_sp_ERR1022467.RAST.CDS.725) and (uncultured_Clostridium_sp_ERR1022467.RAST.CDS.2851 or uncultured_Clostridium_sp_ERR1022467.RAST.CDS.7918) and (uncultured_Clostridium_sp_ERR1022467.RAST.CDS.7283 or uncultured_Clostridium_sp_ERR1022467.RAST.CDS.4782 or uncultured_Clostridium_sp_ERR1022467.RAST.CDS.5190 or uncultured_Clostridium_sp_ERR1022467.RAST.CDS.2625 or uncultured_Clostridium_sp_ERR1022467.RAST.CDS.4934 or uncultured_Clostridium_sp_ERR1022467.RAST.CDS.2455 or uncultured_Clostridium_sp_ERR1022467.RAST.CDS.7212 or uncultured_Clostridium_sp_ERR1022467.RAST.CDS.1396 or uncultured_Clostridium_sp_ERR1022467.RAST.CDS.862 or uncultured_Clostridium_sp_ERR1022467.RAST.CDS.1238) and (uncultured_Clostridium_sp_ERR1022467.RAST.CDS.2388 or uncultured_Clostridium_sp_ERR1022467.RAST.CDS.4892) and (uncultured_Clostridium_sp_ERR1022467.RAST.CDS.2389 or uncultured_Clostridium_sp_ERR1022467.RAST.CDS.4891) and (uncultured_Clostridium_sp_ERR1022467.RAST.CDS.1422 or uncultured_Clostridium_sp_ERR1022467.RAST.CDS.726) and (uncultured_Clostridium_sp_ERR1022467.RAST.CDS.7524 or uncultured_Clostridium_sp_ERR1022467.RAST.CDS.3264) and (uncultured_Clostridium_sp_ERR1022467.RAST.CDS.3052 or uncultured_Clostridium_sp_ERR1022467.RAST.CDS.178 or uncultured_Clostridium_sp_ERR1022467.RAST.CDS.3745 or uncultured_Clostridium_sp_ERR1022467.RAST.CDS.3956)) or uncultured_Clostridium_sp_ERR1022467.RAST.CDS.7434

3. Protein biosynthesis
   => Protein biosynthesis  (cytosol)
   Genes: (uncultured_Clostridium_sp_ERR1022467.RAST.CDS.2949 or uncultured_Clostridium_sp_ERR1022467.RAST.CDS.1446) or ((uncultured_Clostridium_sp_ERR1022467.RAST.CDS.1707 or uncultured_Clostridium_sp_ERR1022467.RAST.CDS.7941) and (uncultured_Clostridium_sp_ERR1022467.RAST.CDS.2884 or uncultured_Clostridium_sp_ERR1022467.RAST.CDS.5633) and (uncultured_Clostridium_sp_ERR1022467.RAST.CDS.5078 or uncultured_Clostridium_sp_ERR1022467.RAST.CDS.562 or uncultured_Clostridium_sp_ERR1022467.RAST.CDS.6537) and (uncultured_Clostridium_sp_ERR1022467.RAST.CDS.5189 or uncultured_Clostridium_sp_ERR1022467.RAST.CDS.1395) and (uncultured_Clostridium_sp_ERR1022467.RAST.CDS.3796 or uncultured_Clostridium_sp_ERR1022467.RAST.CDS.4976) and (uncultured_Clostridium_sp_ERR1022467.RAST.CDS.6143 or uncultured_Clostridium_sp_ERR1022467.RAST.CDS.4725 or uncultured_Clostridium_sp_ERR1022467.RAST.CDS.2092) and (uncultured_Clostridium_sp_ERR1022467.RAST.CDS.3800 or uncultured_Clostridium_sp_ERR1022467.RAST.CDS.4980) and (uncultured_Clostridium_sp_ERR1022467.RAST.CDS.7929 or uncultured_Clostridium_sp_ERR1022467.RAST.CDS.2353) and (uncultured_Clostridium_sp_ERR1022467.RAST.CDS.4585 or uncultured_Clostridium_sp_ERR1022467.RAST.CDS.436) and (uncultured_Clostridium_sp_ERR1022467.RAST.CDS.4042 or uncultured_Clostridium_sp_ERR1022467.RAST.CDS.8329) and (uncultured_Clostridium_sp_ERR1022467.RAST.CDS.4972 or uncultured_Clostridium_sp_ERR1022467.RAST.CDS.3792) and (uncultured_Clostridium_sp_ERR1022467.RAST.CDS.3811 or uncultured_Clostridium_sp_ERR1022467.RAST.CDS.4991) and (uncultured_Clostridium_sp_ERR1022467.RAST.CDS.1444 or uncultured_Clostridium_sp_ERR1022467.RAST.CDS.2188) and (uncultured_Clostridium_sp_ERR1022467.RAST.CDS.2785 or uncultured_Clostridium_sp_ERR1022467.RAST.CDS.1414) and uncultured_Clostridium_sp_ERR1022467.RAST.CDS.1961 and (uncultured_Clostridium_sp_ERR1022467.RAST.CDS.2853 or uncultured_Clostridium_sp_ERR1022467.RAST.CDS.7920) and (uncultured_Clostridium_sp_ERR1022467.RAST.CDS.1397 or uncultured_Clostridium_sp_ERR1022467.RAST.CDS.5191) and (uncultured_Clostridium_sp_ERR1022467.RAST.CDS.2972 or uncultured_Clostridium_sp_ERR1022467.RAST.CDS.7383) and (uncultured_Clostridium_sp_ERR1022467.RAST.CDS.3148 or uncultured_Clostridium_sp_ERR1022467.RAST.CDS.28) and (uncultured_Clostridium_sp_ERR1022467.RAST.CDS.6826 or uncultured_Clostridium_sp_ERR1022467.RAST.CDS.3853) and (uncultured_Clostridium_sp_ERR1022467.RAST.CDS.3222 or uncultured_Clostridium_sp_ERR1022467.RAST.CDS.1228 or uncultured_Clostridium_sp_ERR1022467.RAST.CDS.1250 or uncultured_Clostridium_sp_ERR1022467.RAST.CDS.6047) and (uncultured_Clostridium_sp_ERR1022467.RAST.CDS.3787 or uncultured_Clostridium_sp_ERR1022467.RAST.CDS.4967) and (uncultured_Clostridium_sp_ERR1022467.RAST.CDS.3804 or uncultured_Clostridium_sp_ERR1022467.RAST.CDS.4984) and (uncultured_Clostridium_sp_ERR1022467.RAST.CDS.2119 or uncultured_Clostridium_sp_ERR1022467.RAST.CDS.7963) and (uncultured_Clostridium_sp_ERR1022467.RAST.CDS.5001 or uncultured_Clostridium_sp_ERR1022467.RAST.CDS.7242) and (uncultured_Clostridium_sp_ERR1022467.RAST.CDS.5576 or uncultured_Clostridium_sp_ERR1022467.RAST.CDS.4726 or uncultured_Clostridium_sp_ERR1022467.RAST.CDS.5575 or uncultured_Clostridium_sp_ERR1022467.RAST.CDS.2093 or uncultured_Clostridium_sp_ERR1022467.RAST.CDS.1963) and (uncultured_Clostridium_sp_ERR1022467.RAST.CDS.1937 or uncultured_Clostridium_sp_ERR1022467.RAST.CDS.4797) and (uncultured_Clostridium_sp_ERR1022467.RAST.CDS.3793 or uncultured_Clostridium_sp_ERR1022467.RAST.CDS.4973) and uncultured_Clostridium_sp_ERR1022467.RAST.CDS.1960 and (uncultured_Clostridium_sp_ERR1022467.RAST.CDS.4965 or uncultured_Clostridium_sp_ERR1022467.RAST.CDS.3785) and (uncultured_Clostridium_sp_ERR1022467.RAST.CDS.4979 or uncultured_Clostridium_sp_ERR1022467.RAST.CDS.3799) and (uncultured_Clostridium_sp_ERR1022467.RAST.CDS.3352 or uncultured_Clostridium_sp_ERR1022467.RAST.CDS.5068) and (uncultured_Clostridium_sp_ERR1022467.RAST.CDS.3795 or uncultured_Clostridium_sp_ERR1022467.RAST.CDS.4975) and (uncultured_Clostridium_sp_ERR1022467.RAST.CDS.4407 or uncultured_Clostridium_sp_ERR1022467.RAST.CDS.1310) and (uncultured_Clostridium_sp_ERR1022467.RAST.CDS.4772 or uncultured_Clostridium_sp_ERR1022467.RAST.CDS.2517) and (uncultured_Clostridium_sp_ERR1022467.RAST.CDS.3791 or uncultured_Clostridium_sp_ERR1022467.RAST.CDS.4971) and (uncultured_Clostridium_sp_ERR1022467.RAST.CDS.3794 or uncultured_Clostridium_sp_ERR1022467.RAST.CDS.4974) and (uncultured_Clostridium_sp_ERR1022467.RAST.CDS.2192 or uncultured_Clostridium_sp_ERR1022467.RAST.CDS.1440) and (uncultured_Clostridium_sp_ERR1022467.RAST.CDS.6855 or uncultured_Clostridium_sp_ERR1022467.RAST.CDS.646 or uncultured_Clostridium_sp_ERR1022467.RAST.CDS.8035) and (uncultured_Clostridium_sp_ERR1022467.RAST.CDS.3802 or uncultured_Clostridium_sp_ERR1022467.RAST.CDS.4982) and (uncultured_Clostridium_sp_ERR1022467.RAST.CDS.3784 or uncultured_Clostridium_sp_ERR1022467.RAST.CDS.4964) and (uncultured_Clostridium_sp_ERR1022467.RAST.CDS.7951 or uncultured_Clostridium_sp_ERR1022467.RAST.CDS.4375) and (uncultured_Clostridium_sp_ERR1022467.RAST.CDS.4983 or uncultured_Clostridium_sp_ERR1022467.RAST.CDS.3803) and (uncultured_Clostridium_sp_ERR1022467.RAST.CDS.3788 or uncultured_Clostridium_sp_ERR1022467.RAST.CDS.4968) and (uncultured_Clostridium_sp_ERR1022467.RAST.CDS.1451 or uncultured_Clostridium_sp_ERR1022467.RAST.CDS.836) and (uncultured_Clostridium_sp_ERR1022467.RAST.CDS.3797 or uncultured_Clostridium_sp_ERR1022467.RAST.CDS.4977) and (uncultured_Clostridium_sp_ERR1022467.RAST.CDS.3266 or uncultured_Clostridium_sp_ERR1022467.RAST.CDS.7523) and (uncultured_Clostridium_sp_ERR1022467.RAST.CDS.835 or uncultured_Clostridium_sp_ERR1022467.RAST.CDS.1452) and (uncultured_Clostridium_sp_ERR1022467.RAST.CDS.3173 or uncultured_Clostridium_sp_ERR1022467.RAST.CDS.901) and uncultured_Clostridium_sp_ERR1022467.RAST.CDS.1962 and (uncultured_Clostridium_sp_ERR1022467.RAST.CDS.438 or uncultured_Clostridium_sp_ERR1022467.RAST.CDS.4587) and (uncultured_Clostridium_sp_ERR1022467.RAST.CDS.4236 or uncultured_Clostridium_sp_ERR1022467.RAST.CDS.3079) and (uncultured_Clostridium_sp_ERR1022467.RAST.CDS.3813 or uncultured_Clostridium_sp_ERR1022467.RAST.CDS.4993 or uncultured_Clostridium_sp_ERR1022467.RAST.CDS.6114) and (uncultured_Clostridium_sp_ERR1022467.RAST.CDS.1930 or uncultured_Clostridium_sp_ERR1022467.RAST.CDS.7955) and (uncultured_Clostridium_sp_ERR1022467.RAST.CDS.5187 or uncultured_Clostridium_sp_ERR1022467.RAST.CDS.1392) and (uncultured_Clostridium_sp_ERR1022467.RAST.CDS.3798 or uncultured_Clostridium_sp_ERR1022467.RAST.CDS.4978) and (uncultured_Clostridium_sp_ERR1022467.RAST.CDS.5632 or uncultured_Clostridium_sp_ERR1022467.RAST.CDS.2883) and (uncultured_Clostridium_sp_ERR1022467.RAST.CDS.3648 or uncultured_Clostridium_sp_ERR1022467.RAST.CDS.2971 or uncultured_Clostridium_sp_ERR1022467.RAST.CDS.6847) and (uncultured_Clostridium_sp_ERR1022467.RAST.CDS.3810 or uncultured_Clostridium_sp_ERR1022467.RAST.CDS.4990) and (uncultured_Clostridium_sp_ERR1022467.RAST.CDS.7504 or uncultured_Clostridium_sp_ERR1022467.RAST.CDS.2973 or uncultured_Clostridium_sp_ERR1022467.RAST.CDS.7790) and (uncultured_Clostridium_sp_ERR1022467.RAST.CDS.3815 or uncultured_Clostridium_sp_ERR1022467.RAST.CDS.4995) and (uncultured_Clostridium_sp_ERR1022467.RAST.CDS.3140 or uncultured_Clostridium_sp_ERR1022467.RAST.CDS.4154) and (uncultured_Clostridium_sp_ERR1022467.RAST.CDS.3786 or uncultured_Clostridium_sp_ERR1022467.RAST.CDS.4966) and (uncultured_Clostridium_sp_ERR1022467.RAST.CDS.1445 or uncultured_Clostridium_sp_ERR1022467.RAST.CDS.2948) and (uncultured_Clostridium_sp_ERR1022467.RAST.CDS.516 or uncultured_Clostridium_sp_ERR1022467.RAST.CDS.6381) and (uncultured_Clostridium_sp_ERR1022467.RAST.CDS.4981 or uncultured_Clostridium_sp_ERR1022467.RAST.CDS.3801) and (uncultured_Clostridium_sp_ERR1022467.RAST.CDS.3812 or uncultured_Clostridium_sp_ERR1022467.RAST.CDS.4992) and (uncultured_Clostridium_sp_ERR1022467.RAST.CDS.5000 or uncultured_Clostridium_sp_ERR1022467.RAST.CDS.7243) and (uncultured_Clostridium_sp_ERR1022467.RAST.CDS.7429 or uncultured_Clostridium_sp_ERR1022467.RAST.CDS.2108) and (uncultured_Clostridium_sp_ERR1022467.RAST.CDS.1936 or uncultured_Clostridium_sp_ERR1022467.RAST.CDS.4798) and (uncultured_Clostridium_sp_ERR1022467.RAST.CDS.4970 or uncultured_Clostridium_sp_ERR1022467.RAST.CDS.3790) and (uncultured_Clostridium_sp_ERR1022467.RAST.CDS.4969 or uncultured_Clostridium_sp_ERR1022467.RAST.CDS.3789)) or (uncultured_Clostridium_sp_ERR1022467.RAST.CDS.4810 or uncultured_Clostridium_sp_ERR1022467.RAST.CDS.7006 or uncultured_Clostridium_sp_ERR1022467.RAST.CDS.2828) or (uncultured_Clostridium_sp_ERR1022467.RAST.CDS.5163 or uncultured_Clostridium_sp_ERR1022467.RAST.CDS.3204) or (uncultured_Clostridium_sp_ERR1022467.RAST.CDS.2189 or uncultured_Clostridium_sp_ERR1022467.RAST.CDS.1443)

4. RNA transcription
   => RNA transcription  (cytosol)
   Genes: (uncultured_Clostridium_sp_ERR1022467.RAST.CDS.1449 or uncultured_Clostridium_sp_ERR1022467.RAST.CDS.1448 or uncultured_Clostridium_sp_ERR1022467.RAST.CDS.2952 or uncultured_Clostridium_sp_ERR1022467.RAST.CDS.2953) and (uncultured_Clostridium_sp_ERR1022467.RAST.CDS.7944 or uncultured_Clostridium_sp_ERR1022467.RAST.CDS.642) and (uncultured_Clostridium_sp_ERR1022467.RAST.CDS.3814 or uncultured_Clostridium_sp_ERR1022467.RAST.CDS.4994) and (uncultured_Clostridium_sp_ERR1022467.RAST.CDS.2953 or uncultured_Clostridium_sp_ERR1022467.RAST.CDS.1449 or uncultured_Clostridium_sp_ERR1022467.RAST.CDS.1448 or uncultured_Clostridium_sp_ERR1022467.RAST.CDS.2952) and (uncultured_Clostridium_sp_ERR1022467.RAST.CDS.4017 or uncultured_Clostridium_sp_ERR1022467.RAST.CDS.7488 or uncultured_Clostridium_sp_ERR1022467.RAST.CDS.3742) and (uncultured_Clostridium_sp_ERR1022467.RAST.CDS.2786 or uncultured_Clostridium_sp_ERR1022467.RAST.CDS.1413) and (uncultured_Clostridium_sp_ERR1022467.RAST.CDS.8321 or uncultured_Clostridium_sp_ERR1022467.RAST.CDS.4034)

Boundary reactions, cytosol, leaves the system: 5-Methylthio-D-ribose; Hydroquinone; teichuronic acid (GlcA + GalNac, 45 repeating unit).

Boundary reactions, cytosol, both ways: 4,5-dihydroxy-2,3-pentanedione; Produced biomass; Peptidoglycan polymer (n-1 subunits).

Boundary reactions, extracellular space, both ways: 1,2-Diacyl-sn-glycerol (dioctadecanoyl, n-C18:0); 1,5-Diaminopentane; L-cysteate(1-); Acetate; Acetaldehyde; N-acetyl-D-glucosamine; Adenosine; Adenosylcobalamin; D-alanine; L-alanine; D-Alanyl-D-alanine; L-alanyl-L-aspartate; L-alanyl-L-glutamine; L-alanyl-L-glutamate; L-alanylglycine; L-alanyl-L-histidine; L-alanyl-L-leucine; L-alanyl-L-threonine; L-arabinose; Arbutin; L-arginine; L-aspartate; (R)-3-hydroxybutyrate; Biotin; butanesulfonate; calcium(2+); Cob(I)alamin; Cob(II)alamin; Cadmium; cellobiose; L-cysteinylglycine; Chloride; Carbon dioxide; Co2+; chromate; Cu2+; Cytidine; 2-deoxyadenosine; Deoxycytidine; Deoxyguanosine; Deoxyinosine; 2-deoxy-D-ribose; Deoxyuridine; ethanesulfonate; Ethanol; Fe2+; Fe3+; Formate; D-Fructose; Fumarate; D-Galactose; galactitol; D-Glucosamine; glycolaldehyde; D-glucose; L-glutamine; L-glutamate; Glycyl-L-asparagine; Glycyl-L-aspartate; Glycerol; Glycerol 3-phosphate; Gly-Cys; Glycyl-L-glutamine; Glycyl-L-glutamate; Glycylleucine; Glycyl-L-methionine; Glycylphenylalanine; Glycylproline; Glycyl-L-tyrosine; proton; Water; hexanesulfonate; Hg2+; L-isoleucine; Inosine; Isethionic acid; potassium; D-lactate; L-leucine; L-lysine; Maltose; Maltohexaose; maltotriose; D-Mannose; mannotriose (beta-1,4); Melibiose; D-Methionine; L-methionine; L-methionyl-L-alanine; L-methionine-R-sulfoxide; L-Methionine Sulfoxide; magnesium; Mn2+; D-Mannitol; Molybdate; 3-(n-Morpholino)Propanesulfonic Acid; methanesulfonate; Sodium; Ammonium; nickel; NMN; Nitrite; O2; Ornithine; Lead; L-phenylalanine; Protoheme; hydrogenphosphate; (R)-Pantothenate; Diphosphate; Phosphonate; L-proline; Putrescine; Ubiquinone-8; D-ribose; Riboflavin; Salicin; D-glucitol; Siroheme; sulfate; Spermidine; Stachyose; Succinate; Sucrose; sulfoacetate; Taurine; Thiamin; Thymidine; Trehalose; L-tryptophan; uracil; Urea; Uridine; L-valine; Xanthine; aldehydo-D-xylose; Zinc.

Genes: uncultured_Clostridium_sp_ERR1022467.RAST.CDS.4016, uncultured_Clostridium_sp_ERR1022467.RAST.CDS.7489, uncultured_Clostridium_sp_ERR1022467.RAST.CDS.7973, uncultured_Clostridium_sp_ERR1022467.RAST.CDS.148, uncultured_Clostridium_sp_ERR1022467.RAST.CDS.7731, uncultured_Clostridium_sp_ERR1022467.RAST.CDS.3196, uncultured_Clostridium_sp_ERR1022467.RAST.CDS.5168, uncultured_Clostridium_sp_ERR1022467.RAST.CDS.4389, uncultured_Clostridium_sp_ERR1022467.RAST.CDS.721, uncultured_Clostridium_sp_ERR1022467.RAST.CDS.905, uncultured_Clostridium_sp_ERR1022467.RAST.CDS.6017, uncultured_Clostridium_sp_ERR1022467.RAST.CDS.3722, uncultured_Clostridium_sp_ERR1022467.RAST.CDS.3441, uncultured_Clostridium_sp_ERR1022467.RAST.CDS.7947, uncultured_Clostridium_sp_ERR1022467.RAST.CDS.7273, uncultured_Clostridium_sp_ERR1022467.RAST.CDS.643, uncultured_Clostridium_sp_ERR1022467.RAST.CDS.3513, uncultured_Clostridium_sp_ERR1022467.RAST.CDS.926, uncultured_Clostridium_sp_ERR1022467.RAST.CDS.141, uncultured_Clostridium_sp_ERR1022467.RAST.CDS.7961, uncultured_Clostridium_sp_ERR1022467.RAST.CDS.4231, uncultured_Clostridium_sp_ERR1022467.RAST.CDS.7177, uncultured_Clostridium_sp_ERR1022467.RAST.CDS.1417, uncultured_Clostridium_sp_ERR1022467.RAST.CDS.2781, uncultured_Clostridium_sp_ERR1022467.RAST.CDS.2783, uncultured_Clostridium_sp_ERR1022467.RAST.CDS.1415, uncultured_Clostridium_sp_ERR1022467.RAST.CDS.1421, uncultured_Clostridium_sp_ERR1022467.RAST.CDS.725, uncultured_Clostridium_sp_ERR1022467.RAST.CDS.2851, uncultured_Clostridium_sp_ERR1022467.RAST.CDS.7918, uncultured_Clostridium_sp_ERR1022467.RAST.CDS.7283, uncultured_Clostridium_sp_ERR1022467.RAST.CDS.4782, uncultured_Clostridium_sp_ERR1022467.RAST.CDS.5190, uncultured_Clostridium_sp_ERR1022467.RAST.CDS.2625, uncultured_Clostridium_sp_ERR1022467.RAST.CDS.4934, uncultured_Clostridium_sp_ERR1022467.RAST.CDS.2455, uncultured_Clostridium_sp_ERR1022467.RAST.CDS.7212, uncultured_Clostridium_sp_ERR1022467.RAST.CDS.1396, uncultured_Clostridium_sp_ERR1022467.RAST.CDS.862, uncultured_Clostridium_sp_ERR1022467.RAST.CDS.1238, uncultured_Clostridium_sp_ERR1022467.RAST.CDS.2388, uncultured_Clostridium_sp_ERR1022467.RAST.CDS.4892, uncultured_Clostridium_sp_ERR1022467.RAST.CDS.2389, uncultured_Clostridium_sp_ERR1022467.RAST.CDS.4891, uncultured_Clostridium_sp_ERR1022467.RAST.CDS.1422, uncultured_Clostridium_sp_ERR1022467.RAST.CDS.726, uncultured_Clostridium_sp_ERR1022467.RAST.CDS.7524, uncultured_Clostridium_sp_ERR1022467.RAST.CDS.3264, uncultured_Clostridium_sp_ERR1022467.RAST.CDS.3052, uncultured_Clostridium_sp_ERR1022467.RAST.CDS.178, uncultured_Clostridium_sp_ERR1022467.RAST.CDS.3745, uncultured_Clostridium_sp_ERR1022467.RAST.CDS.3956, uncultured_Clostridium_sp_ERR1022467.RAST.CDS.7434, uncultured_Clostridium_sp_ERR1022467.RAST.CDS.2949, uncultured_Clostridium_sp_ERR1022467.RAST.CDS.1446, uncultured_Clostridium_sp_ERR1022467.RAST.CDS.1707, uncultured_Clostridium_sp_ERR1022467.RAST.CDS.7941, uncultured_Clostridium_sp_ERR1022467.RAST.CDS.2884, uncultured_Clostridium_sp_ERR1022467.RAST.CDS.5633, uncultured_Clostridium_sp_ERR1022467.RAST.CDS.5078, uncultured_Clostridium_sp_ERR1022467.RAST.CDS.562, uncultured_Clostridium_sp_ERR1022467.RAST.CDS.6537, uncultured_Clostridium_sp_ERR1022467.RAST.CDS.5189, uncultured_Clostridium_sp_ERR1022467.RAST.CDS.1395, uncultured_Clostridium_sp_ERR1022467.RAST.CDS.3796, uncultured_Clostridium_sp_ERR1022467.RAST.CDS.4976, uncultured_Clostridium_sp_ERR1022467.RAST.CDS.6143, uncultured_Clostridium_sp_ERR1022467.RAST.CDS.4725, uncultured_Clostridium_sp_ERR1022467.RAST.CDS.2092, uncultured_Clostridium_sp_ERR1022467.RAST.CDS.3800, uncultured_Clostridium_sp_ERR1022467.RAST.CDS.4980, uncultured_Clostridium_sp_ERR1022467.RAST.CDS.7929, uncultured_Clostridium_sp_ERR1022467.RAST.CDS.2353, uncultured_Clostridium_sp_ERR1022467.RAST.CDS.4585, uncultured_Clostridium_sp_ERR1022467.RAST.CDS.436, uncultured_Clostridium_sp_ERR1022467.RAST.CDS.4042, uncultured_Clostridium_sp_ERR1022467.RAST.CDS.8329, uncultured_Clostridium_sp_ERR1022467.RAST.CDS.4972, uncultured_Clostridium_sp_ERR1022467.RAST.CDS.3792, uncultured_Clostridium_sp_ERR1022467.RAST.CDS.3811, uncultured_Clostridium_sp_ERR1022467.RAST.CDS.4991, uncultured_Clostridium_sp_ERR1022467.RAST.CDS.1444, uncultured_Clostridium_sp_ERR1022467.RAST.CDS.2188, uncultured_Clostridium_sp_ERR1022467.RAST.CDS.2785, uncultured_Clostridium_sp_ERR1022467.RAST.CDS.1414, uncultured_Clostridium_sp_ERR1022467.RAST.CDS.1961, uncultured_Clostridium_sp_ERR1022467.RAST.CDS.2853, uncultured_Clostridium_sp_ERR1022467.RAST.CDS.7920, uncultured_Clostridium_sp_ERR1022467.RAST.CDS.1397, uncultured_Clostridium_sp_ERR1022467.RAST.CDS.5191, uncultured_Clostridium_sp_ERR1022467.RAST.CDS.2972, uncultured_Clostridium_sp_ERR1022467.RAST.CDS.7383, uncultured_Clostridium_sp_ERR1022467.RAST.CDS.3148, uncultured_Clostridium_sp_ERR1022467.RAST.CDS.28, uncultured_Clostridium_sp_ERR1022467.RAST.CDS.6826, uncultured_Clostridium_sp_ERR1022467.RAST.CDS.3853, uncultured_Clostridium_sp_ERR1022467.RAST.CDS.3222, uncultured_Clostridium_sp_ERR1022467.RAST.CDS.1228, uncultured_Clostridium_sp_ERR1022467.RAST.CDS.1250, uncultured_Clostridium_sp_ERR1022467.RAST.CDS.6047, uncultured_Clostridium_sp_ERR1022467.RAST.CDS.3787, uncultured_Clostridium_sp_ERR1022467.RAST.CDS.4967, uncultured_Clostridium_sp_ERR1022467.RAST.CDS.3804, uncultured_Clostridium_sp_ERR1022467.RAST.CDS.4984, uncultured_Clostridium_sp_ERR1022467.RAST.CDS.2119, uncultured_Clostridium_sp_ERR1022467.RAST.CDS.7963, uncultured_Clostridium_sp_ERR1022467.RAST.CDS.5001, uncultured_Clostridium_sp_ERR1022467.RAST.CDS.7242, uncultured_Clostridium_sp_ERR1022467.RAST.CDS.5576, uncultured_Clostridium_sp_ERR1022467.RAST.CDS.4726, uncultured_Clostridium_sp_ERR1022467.RAST.CDS.5575, uncultured_Clostridium_sp_ERR1022467.RAST.CDS.2093, uncultured_Clostridium_sp_ERR1022467.RAST.CDS.1963, uncultured_Clostridium_sp_ERR1022467.RAST.CDS.1937, uncultured_Clostridium_sp_ERR1022467.RAST.CDS.4797, uncultured_Clostridium_sp_ERR1022467.RAST.CDS.3793, uncultured_Clostridium_sp_ERR1022467.RAST.CDS.4973, uncultured_Clostridium_sp_ERR1022467.RAST.CDS.1960, uncultured_Clostridium_sp_ERR1022467.RAST.CDS.4965, uncultured_Clostridium_sp_ERR1022467.RAST.CDS.3785, uncultured_Clostridium_sp_ERR1022467.RAST.CDS.4979, uncultured_Clostridium_sp_ERR1022467.RAST.CDS.3799, uncultured_Clostridium_sp_ERR1022467.RAST.CDS.3352, uncultured_Clostridium_sp_ERR1022467.RAST.CDS.5068, uncultured_Clostridium_sp_ERR1022467.RAST.CDS.3795, uncultured_Clostridium_sp_ERR1022467.RAST.CDS.4975, uncultured_Clostridium_sp_ERR1022467.RAST.CDS.4407, uncultured_Clostridium_sp_ERR1022467.RAST.CDS.1310, uncultured_Clostridium_sp_ERR1022467.RAST.CDS.4772, uncultured_Clostridium_sp_ERR1022467.RAST.CDS.2517, uncultured_Clostridium_sp_ERR1022467.RAST.CDS.3791, uncultured_Clostridium_sp_ERR1022467.RAST.CDS.4971, uncultured_Clostridium_sp_ERR1022467.RAST.CDS.3794, uncultured_Clostridium_sp_ERR1022467.RAST.CDS.4974, uncultured_Clostridium_sp_ERR1022467.RAST.CDS.2192, uncultured_Clostridium_sp_ERR1022467.RAST.CDS.1440, uncultured_Clostridium_sp_ERR1022467.RAST.CDS.6855, uncultured_Clostridium_sp_ERR1022467.RAST.CDS.646, uncultured_Clostridium_sp_ERR1022467.RAST.CDS.8035, uncultured_Clostridium_sp_ERR1022467.RAST.CDS.3802, uncultured_Clostridium_sp_ERR1022467.RAST.CDS.4982, uncultured_Clostridium_sp_ERR1022467.RAST.CDS.3784, uncultured_Clostridium_sp_ERR1022467.RAST.CDS.4964, uncultured_Clostridium_sp_ERR1022467.RAST.CDS.7951, uncultured_Clostridium_sp_ERR1022467.RAST.CDS.4375, uncultured_Clostridium_sp_ERR1022467.RAST.CDS.4983, uncultured_Clostridium_sp_ERR1022467.RAST.CDS.3803, uncultured_Clostridium_sp_ERR1022467.RAST.CDS.3788, uncultured_Clostridium_sp_ERR1022467.RAST.CDS.4968, uncultured_Clostridium_sp_ERR1022467.RAST.CDS.1451, uncultured_Clostridium_sp_ERR1022467.RAST.CDS.836, uncultured_Clostridium_sp_ERR1022467.RAST.CDS.3797, uncultured_Clostridium_sp_ERR1022467.RAST.CDS.4977, uncultured_Clostridium_sp_ERR1022467.RAST.CDS.3266, uncultured_Clostridium_sp_ERR1022467.RAST.CDS.7523, uncultured_Clostridium_sp_ERR1022467.RAST.CDS.835, uncultured_Clostridium_sp_ERR1022467.RAST.CDS.1452, uncultured_Clostridium_sp_ERR1022467.RAST.CDS.3173, uncultured_Clostridium_sp_ERR1022467.RAST.CDS.901, uncultured_Clostridium_sp_ERR1022467.RAST.CDS.1962, uncultured_Clostridium_sp_ERR1022467.RAST.CDS.438, uncultured_Clostridium_sp_ERR1022467.RAST.CDS.4587, uncultured_Clostridium_sp_ERR1022467.RAST.CDS.4236, uncultured_Clostridium_sp_ERR1022467.RAST.CDS.3079, uncultured_Clostridium_sp_ERR1022467.RAST.CDS.3813, uncultured_Clostridium_sp_ERR1022467.RAST.CDS.4993, uncultured_Clostridium_sp_ERR1022467.RAST.CDS.6114, uncultured_Clostridium_sp_ERR1022467.RAST.CDS.1930, uncultured_Clostridium_sp_ERR1022467.RAST.CDS.7955, uncultured_Clostridium_sp_ERR1022467.RAST.CDS.5187, uncultured_Clostridium_sp_ERR1022467.RAST.CDS.1392, uncultured_Clostridium_sp_ERR1022467.RAST.CDS.3798, uncultured_Clostridium_sp_ERR1022467.RAST.CDS.4978, uncultured_Clostridium_sp_ERR1022467.RAST.CDS.5632, uncultured_Clostridium_sp_ERR1022467.RAST.CDS.2883, uncultured_Clostridium_sp_ERR1022467.RAST.CDS.3648, uncultured_Clostridium_sp_ERR1022467.RAST.CDS.2971, uncultured_Clostridium_sp_ERR1022467.RAST.CDS.6847, uncultured_Clostridium_sp_ERR1022467.RAST.CDS.3810, uncultured_Clostridium_sp_ERR1022467.RAST.CDS.4990, uncultured_Clostridium_sp_ERR1022467.RAST.CDS.7504, uncultured_Clostridium_sp_ERR1022467.RAST.CDS.2973, uncultured_Clostridium_sp_ERR1022467.RAST.CDS.7790, uncultured_Clostridium_sp_ERR1022467.RAST.CDS.3815, uncultured_Clostridium_sp_ERR1022467.RAST.CDS.4995, uncultured_Clostridium_sp_ERR1022467.RAST.CDS.3140, uncultured_Clostridium_sp_ERR1022467.RAST.CDS.4154, uncultured_Clostridium_sp_ERR1022467.RAST.CDS.3786, uncultured_Clostridium_sp_ERR1022467.RAST.CDS.4966, uncultured_Clostridium_sp_ERR1022467.RAST.CDS.1445, uncultured_Clostridium_sp_ERR1022467.RAST.CDS.2948, uncultured_Clostridium_sp_ERR1022467.RAST.CDS.516, uncultured_Clostridium_sp_ERR1022467.RAST.CDS.6381, uncultured_Clostridium_sp_ERR1022467.RAST.CDS.4981, uncultured_Clostridium_sp_ERR1022467.RAST.CDS.3801, uncultured_Clostridium_sp_ERR1022467.RAST.CDS.3812, uncultured_Clostridium_sp_ERR1022467.RAST.CDS.4992, uncultured_Clostridium_sp_ERR1022467.RAST.CDS.5000, uncultured_Clostridium_sp_ERR1022467.RAST.CDS.7243, uncultured_Clostridium_sp_ERR1022467.RAST.CDS.7429, uncultured_Clostridium_sp_ERR1022467.RAST.CDS.2108, uncultured_Clostridium_sp_ERR1022467.RAST.CDS.1936, uncultured_Clostridium_sp_ERR1022467.RAST.CDS.4798, uncultured_Clostridium_sp_ERR1022467.RAST.CDS.4970, uncultured_Clostridium_sp_ERR1022467.RAST.CDS.3790, uncultured_Clostridium_sp_ERR1022467.RAST.CDS.4969, uncultured_Clostridium_sp_ERR1022467.RAST.CDS.3789, uncultured_Clostridium_sp_ERR1022467.RAST.CDS.4810, uncultured_Clostridium_sp_ERR1022467.RAST.CDS.7006, uncultured_Clostridium_sp_ERR1022467.RAST.CDS.2828, uncultured_Clostridium_sp_ERR1022467.RAST.CDS.5163, uncultured_Clostridium_sp_ERR1022467.RAST.CDS.3204, uncultured_Clostridium_sp_ERR1022467.RAST.CDS.2189, uncultured_Clostridium_sp_ERR1022467.RAST.CDS.1443, uncultured_Clostridium_sp_ERR1022467.RAST.CDS.1449, uncultured_Clostridium_sp_ERR1022467.RAST.CDS.1448, uncultured_Clostridium_sp_ERR1022467.RAST.CDS.2952, uncultured_Clostridium_sp_ERR1022467.RAST.CDS.2953, uncultured_Clostridium_sp_ERR1022467.RAST.CDS.7944, uncultured_Clostridium_sp_ERR1022467.RAST.CDS.642, uncultured_Clostridium_sp_ERR1022467.RAST.CDS.3814, uncultured_Clostridium_sp_ERR1022467.RAST.CDS.4994, uncultured_Clostridium_sp_ERR1022467.RAST.CDS.4017, uncultured_Clostridium_sp_ERR1022467.RAST.CDS.7488, uncultured_Clostridium_sp_ERR1022467.RAST.CDS.3742, uncultured_Clostridium_sp_ERR1022467.RAST.CDS.2786, uncultured_Clostridium_sp_ERR1022467.RAST.CDS.1413, uncultured_Clostridium_sp_ERR1022467.RAST.CDS.8321, uncultured_Clostridium_sp_ERR1022467.RAST.CDS.4034